Organism: Solanum tuberosum
Source: MapMan bin assignment (Mercator4 v7, UniTato)

Genes assigned to this bin (1):
- Soltu.DM.08G001360

MapMan bin: Photosynthesis > photophosphorylation > photosystem I > PS-I complex > component *(PsaK)
Identifier: 1.1.4.2.11
Parent bin: Photosynthesis > photophosphorylation > photosystem I > PS-I complex
